A KEGG organism pathway
Organism: Sphingobacterium bambusae (Prokaryotes > Bacteria > Bacteroidota > Sphingobacterium)
Projected from a reference pathway through KEGG orthologs, so not all of it need apply to this organism.
Only part of this genome's gene assignments is listed here.

Reaction sequence 1 (genes listed for only part of it)
Step 1: L-Aspartate => 4-Phospho-L-aspartate. ATP + L-Aspartate <=> ADP + 4-Phospho-L-aspartate (R00480, EC 2.7.2.4). Catalysed by aspartate kinase: SCB77_20790, SCB77_20900; bifunctional aspartokinase / homoserine dehydrogenase 1: thrA (SCB77_15880).
Step 2: 4-Phospho-L-aspartate => L-Aspartate 4-semialdehyde. L-Aspartate 4-semialdehyde + Orthophosphate + NADP+ <=> 4-Phospho-L-aspartate + NADPH + H+ (R02291, EC 1.2.1.11). Catalysed by aspartate-semialdehyde dehydrogenase: SCB77_12525.
Step 3: L-Aspartate 4-semialdehyde <=> L-Homoserine. L-Homoserine + NAD+ <=> L-Aspartate 4-semialdehyde + NADH + H+ (R01773, EC 1.1.1.3). Catalysed by homoserine dehydrogenase: SCB77_20255; bifunctional aspartokinase / homoserine dehydrogenase 1: thrA. Alternatively: L-Homoserine + NADP+ <=> L-Aspartate 4-semialdehyde + NADPH + H+ (R01775, EC 1.1.1.3). Catalysed by homoserine dehydrogenase: SCB77_20255; bifunctional aspartokinase / homoserine dehydrogenase 1: thrA.
Step 4: L-Homoserine <=> O-Succinyl-L-homoserine. Succinyl-CoA + L-Homoserine <=> CoA + O-Succinyl-L-homoserine (R01777, EC 2.3.1.46). Catalysed by homoserine O-succinyltransferase/O-acetyltransferase: metA (SCB77_05630).
Step 5: O-Succinyl-L-homoserine => L-Cystathionine. Reaction R03260.
Step 6: From the product of step 3: L-Homoserine => O-Phospho-L-homoserine. ATP + L-Homoserine <=> ADP + O-Phospho-L-homoserine (R01771, EC 2.7.1.39). Catalysed by homoserine kinase: SCB77_15885.
Step 7: O-Phospho-L-homoserine => L-Cystathionine. Reaction R13363.
Step 8: L-Cystathionine => L-Homocysteine. Reaction R01286.
Step 9: L-Homocysteine => L-Methionine. Reaction R00946 or R04405.

Reaction sequence 2 (genes listed for only part of it)
Step 1: L-Methionine => S-Adenosyl-L-methionine. Orthophosphate + Diphosphate + S-Adenosyl-L-methionine <=> ATP + L-Methionine + H2O (R00177, EC 2.5.1.6). Catalysed by S-adenosylmethionine synthetase: metK (SCB77_10195).
Step 2: S-Adenosyl-L-methionine => S-Adenosyl-L-homocysteine. Reaction R04858.
Step 3: S-Adenosyl-L-homocysteine => L-Homocysteine. S-Adenosyl-L-homocysteine + H2O <=> Adenosine + L-Homocysteine (R00192, EC 3.13.2.1). Catalysed by adenosylhomocysteinase: ahcY (SCB77_15235).
Step 4: L-Serine + L-Homocysteine => L-Cystathionine. Reaction R01290.

Further reactions
- L-Homoserine => O-Acetyl-L-homoserine. Acetyl-CoA + L-Homoserine <=> CoA + O-Acetyl-L-homoserine (R01776, EC 2.3.1.31). Catalysed by homoserine O-succinyltransferase/O-acetyltransferase: metA.
- 3-Sulfino-L-alanine => 3-Sulfinylpyruvate. 3-Sulfino-L-alanine + 2-Oxoglutarate <=> 3-Sulfinylpyruvate + L-Glutamate (R02619, EC 2.6.1.1). Catalysed by aspartate aminotransferase: SCB77_18755, SCB77_20165.
- Mercaptopyruvate => Pyruvate. Mercaptopyruvate + Thioredoxin <=> Hydrogen sulfide + Pyruvate + Thioredoxin disulfide (R03105, EC 2.8.1.2). Catalysed by thiosulfate/3-mercaptopyruvate sulfurtransferase: SCB77_22655.
- L-Cysteine <=> Mercaptopyruvate. L-Cysteine + 2-Oxoglutarate <=> Mercaptopyruvate + Glutamate (R00896, EC 2.6.1.1). Catalysed by aspartate aminotransferase: SCB77_18755, SCB77_20165.
- L-Cysteate <=> 3-Sulfopyruvate. L-Cysteate + 2-Oxoglutarate <=> 3-Sulfopyruvate + L-Glutamate (R02433, EC 2.6.1.1). Catalysed by aspartate aminotransferase: SCB77_18755, SCB77_20165.
- O-Phospho-L-serine <=> 3-Phosphonooxypyruvate. O-Phospho-L-serine + 2-Oxoglutarate <=> 3-Phosphonooxypyruvate + L-Glutamate (R04173, EC 2.6.1.52). Catalysed by phosphoserine aminotransferase: serC (SCB77_20890).
- 3-Phosphonooxypyruvate <=> 3-Phospho-D-glycerate. 3-Phospho-D-glycerate + NAD+ <=> 3-Phosphonooxypyruvate + NADH + H+ (R01513, EC 1.1.1.95). Catalysed by D-3-phosphoglycerate dehydrogenase / 2-oxoglutarate reductase: SCB77_15445.
- O-Acetyl-L-serine => S-Sulfo-L-cysteine. O-Acetyl-L-serine + Thiosulfate <=> S-Sulfo-L-cysteine + Acetate (R03132, EC 2.5.1.144). Catalysed by S-sulfo-L-cysteine synthase (O-acetyl-L-serine-dependent): cysM (SCB77_17110).
- (2R)-3-Sulfolactate <=> 3-Sulfopyruvate. (2R)-3-Sulfolactate + NAD+ <=> 3-Sulfopyruvate + NADH + H+ (R07136, EC 1.1.1.37). Catalysed by malate dehydrogenase: mdh (SCB77_17325).

This pathway is Cysteine and methionine metabolism - Sphingobacterium bambusae.
KEGG pathway sbam00270
Class: Metabolism > Amino acid metabolism
